One subsystem of Path2Models BMID000000140833, a genome-scale metabolic model of Populus trichocarpa: 29 reactions and 73 genes.
The model assigns no subsystems; reactions are grouped by the KEGG pathway of their KEGG reaction, so a group may be only a fragment of its pathway. Arrows are two-way because the pipeline did not curate directions.

1. (S)-3-Hydroxy-3-methylglutaryl-CoA hydro-lyase (trans-3-methylglutaconyl-CoA-forming), EC 4.2.1.18
   H2O + 3-methylglutaconyl-CoA <-> (3S)-3-hydroxy-3-methylglutaryl-CoA(5-)  (intracellular)
   Genes: POPTR_813263 or POPTR_817179
   KEGG R02085

2. acetyl-CoA:acetoacetyl-CoA C-acetyltransferase (thioester-hydrolysing, carboxymethyl-forming), EC 2.3.3.10, 4.1.3.5
   H(+) + CoA + (3S)-3-hydroxy-3-methylglutaryl-CoA(5-) <-> acetoacetyl-CoA(4-) + H2O + acetyl-CoA(4-)  (intracellular)
   Genes: POPTR_548531 or POPTR_646543 or POPTR_854231
   KEGG R01978

3. Acetyl-CoA:acetyl-CoA C-acetyltransferase, EC 2.3.1.16, 2.3.1.9
   CoA + acetoacetyl-CoA(4-) <-> 2 acetyl-CoA(4-)  (intracellular)
   Genes: POPTR_652350 or POPTR_732472
   KEGG R00238

4. (S)-3-hydroxy-3-methylglutaryl-CoA acetoacetate-lyase (acetyl-CoA-forming), EC 4.1.3.4
   acetoacetate + acetyl-CoA(4-) <-> (3S)-3-hydroxy-3-methylglutaryl-CoA(5-)  (intracellular)
   Genes: POPTR_833174
   KEGG R01360

5. acetyl-CoA:propanoyl-CoA 2-C-acetyltransferase, EC 2.3.1.16, 2.3.1.9
   CoA + 2-methylacetoacetyl-CoA(4-) <-> acetyl-CoA(4-) + propionyl-CoA(4-)  (intracellular)
   Genes: POPTR_797159 or POPTR_816771
   KEGG R00927

6. (S)-Methylmalonate semialdehyde:NAD+ oxidoreductase (CoA-propanoylating), EC 1.2.1.27
   CoA + NAD(+) + (S)-methylmalonate semialdehyde <-> NADH(2-) + CO(2) + propionyl-CoA(4-)  (intracellular)
   Genes: POPTR_1087520 or POPTR_202375 or POPTR_846793 or POPTR_863097
   KEGG R00935

7. R07603, EC 1.2.4.4
   2 H(+) + (S)-3-methyl-2-oxovalerate + Thiamine diphosphate <-> CO(2) + 2-Methyl-1-hydroxybutyl-TPP  (intracellular)
   Genes: POPTR_1074695 or POPTR_1077225 or POPTR_559310 or POPTR_813656 or POPTR_1089138 or POPTR_225878 or POPTR_656596 or POPTR_720147
   KEGG R07603

8. R07604, EC 1.2.4.4
   H(+) + [Dihydrolipoyllysine-residue (2-methylpropanoyl)transferase] S-(2-methylbutanoyl)dihydrolipoyllysine + Thiamine diphosphate <-> 2-Methyl-1-hydroxybutyl-TPP + Enzyme N6-(lipoyl)lysine  (intracellular)
   Genes: POPTR_1074695 or POPTR_1077225 or POPTR_559310 or POPTR_813656 or POPTR_1089138 or POPTR_225878 or POPTR_656596 or POPTR_720147
   KEGG R07604

9. enzyme N6-(dihydrolipoyl)lysine:NAD+ oxidoreductase, EC 1.8.1.4
   H(+) + NADH(2-) + Enzyme N6-(lipoyl)lysine <-> dihydrolipoylprotein + NAD(+)  (intracellular)
   Genes: POPTR_225878 or POPTR_656596 or POPTR_720147 or POPTR_724772 or POPTR_727965 or POPTR_820318 or POPTR_834940 or POPTR_1074695 or POPTR_1077225 or POPTR_1089138 or POPTR_559310 or POPTR_813656 or POPTR_1090032 or POPTR_1094038 or POPTR_1108459 or POPTR_1113734 or POPTR_414358 or POPTR_560932 or POPTR_585869 or POPTR_657555 or POPTR_668506 or POPTR_714482 or POPTR_740652 or POPTR_755473 or POPTR_756649 or POPTR_817822 or POPTR_820229 or POPTR_829373 or POPTR_835585
   KEGG R07618

10. (S)-2-methylbutanoyl-CoA:enzyme N6-(dihydrolipoyl)lysine S-(2-methylbutanoyl)transferase, EC 2.3.1.168
   dihydrolipoylprotein + 2-methylbutanoyl-CoA <-> CoA + [Dihydrolipoyllysine-residue (2-methylpropanoyl)transferase] S-(2-methylbutanoyl)dihydrolipoyllysine  (intracellular)
   Genes: POPTR_1089138 or POPTR_1074695 or POPTR_1077225 or POPTR_225878 or POPTR_559310 or POPTR_656596 or POPTR_720147 or POPTR_813656
   KEGG R03174

11. 2-methylpropanoyl-CoA:enzyme N6-(dihydrolipoyl)lysine S-(2-methylpropanoyl)transferase, EC 2.3.1.168
   dihydrolipoylprotein + isobutyryl-CoA <-> CoA + [Dihydrolipoyllysine-residue (2-methylpropanoyl)transferase] S-(2-methylpropanoyl)dihydrolipoyllysine  (intracellular)
   Genes: POPTR_1089138
   KEGG R02662

12. R07600, EC 1.2.4.4
   H(+) + [Dihydrolipoyllysine-residue (2-methylpropanoyl)transferase] S-(2-methylpropanoyl)dihydrolipoyllysine + Thiamine diphosphate <-> 2-Methyl-1-hydroxypropyl-TPP + Enzyme N6-(lipoyl)lysine  (intracellular)
   Genes: POPTR_1074695 or POPTR_1077225 or POPTR_559310 or POPTR_813656
   KEGG R07600

13. R07599, EC 1.2.4.4
   2 H(+) + 3-methyl-2-oxobutanoate + Thiamine diphosphate <-> CO(2) + 2-Methyl-1-hydroxypropyl-TPP  (intracellular)
   Genes: POPTR_1074695 or POPTR_1077225 or POPTR_559310 or POPTR_813656
   KEGG R07599

14. R07601, EC 1.2.4.4
   2 H(+) + 4-methyl-2-oxopentanoate + Thiamine diphosphate <-> CO(2) + 3-Methyl-1-hydroxybutyl-TPP  (intracellular)
   Genes: POPTR_1074695 or POPTR_1077225 or POPTR_559310 or POPTR_813656
   KEGG R07601

15. R07602, EC 1.2.4.4
   H(+) + [Dihydrolipoyllysine-residue (2-methylpropanoyl)transferase] S-(3-methylbutanoyl)dihydrolipoyllysine + Thiamine diphosphate <-> 3-Methyl-1-hydroxybutyl-TPP + Enzyme N6-(lipoyl)lysine  (intracellular)
   Genes: POPTR_1074695 or POPTR_1077225 or POPTR_559310 or POPTR_813656
   KEGG R07602

16. 3-methylbutanoyl-CoA:enzyme N6-(dihydrolipoyl)lysine S-(3-methylbutanoyl)transferase, EC 2.3.1.168
   dihydrolipoylprotein + isovaleryl-CoA <-> CoA + [Dihydrolipoyllysine-residue (2-methylpropanoyl)transferase] S-(3-methylbutanoyl)dihydrolipoyllysine  (intracellular)
   Genes: POPTR_1089138
   KEGG R04097

17. (S)-Methylmalonate semialdehyde:NAD+ oxidoreductase, EC 1.2.1.3
   H2O + NAD(+) + (S)-methylmalonate semialdehyde <-> 2 H(+) + NADH(2-) + methylmalonate(2-)  (intracellular)
   Genes: POPTR_666446 or POPTR_706284 or POPTR_745820 or POPTR_754562 or POPTR_823362 or POPTR_830473 or POPTR_831510 or POPTR_832403 or POPTR_853157 or POPTR_861574 or POPTR_928126
   KEGG R03869

18. 3-Hydroxy-2-methylpropanoate:NAD+ oxidoreductase, EC 1.1.1.31, 1.1.1.35
   3-hydroxy-2-isobutyrate + NAD(+) <-> H(+) + NADH(2-) + (S)-methylmalonate semialdehyde  (intracellular)
   Genes: POPTR_550610
   KEGG R05066

19. L-leucine:NAD+ oxidoreductase (deaminating), EC 1.4.1.9
   H(+) + NADH(2-) + NH4(+) + 4-methyl-2-oxopentanoate <-> L-leucine zwitterion + H2O + NAD(+)  (intracellular)
   Genes: POPTR_1083945 or POPTR_264151 or POPTR_578099 or POPTR_710535 or POPTR_804339 or POPTR_834098
   KEGG R01088

20. L-Leucine:2-oxoglutarate aminotransferase, EC 2.6.1.42, 2.6.1.6, 2.6.1.67
   4-methyl-2-oxopentanoate + L-glutamate <-> L-leucine zwitterion + 2-oxoglutarate  (intracellular)
   Genes: POPTR_1083945 or POPTR_264151 or POPTR_578099 or POPTR_710535 or POPTR_804339 or POPTR_834098
   KEGG R01090

21. L-Valine:2-oxoglutarate aminotransferase, EC 2.6.1.42, 2.6.1.6
   3-methyl-2-oxobutanoate + L-glutamate <-> L-valine zwitterion + 2-oxoglutarate  (intracellular)
   Genes: POPTR_1083945 or POPTR_264151 or POPTR_578099 or POPTR_710535 or POPTR_804339 or POPTR_834098
   KEGG R01214

22. L-Isoleucine:2-oxoglutarate aminotransferase, EC 2.6.1.42, 2.6.1.67
   2-oxoglutarate + L-isoleucine zwitterion <-> (S)-3-methyl-2-oxovalerate + L-glutamate  (intracellular)
   Genes: POPTR_1083945 or POPTR_264151 or POPTR_578099 or POPTR_710535 or POPTR_804339 or POPTR_834098
   KEGG R02199

23. L-Isoleucine:oxygen oxidoreductase (deaminating), EC 1.4.3.2
   H2O + L-isoleucine zwitterion + dioxygen <-> NH4(+) + hydrogen peroxide + (S)-3-methyl-2-oxovalerate  (intracellular)
   Genes: POPTR_1083945 or POPTR_264151 or POPTR_578099 or POPTR_710535 or POPTR_804339 or POPTR_834098
   KEGG R02197

24. L-Valine:NAD+ oxidoreductase(deaminating), EC 1.4.1.23, 1.4.1.9
   H(+) + NADH(2-) + NH4(+) + 3-methyl-2-oxobutanoate <-> L-valine zwitterion + H2O + NAD(+)  (intracellular)
   Genes: POPTR_1083945 or POPTR_264151 or POPTR_578099 or POPTR_710535 or POPTR_804339 or POPTR_834098
   KEGG R01434

25. 3-Methylcrotonoyl-CoA:carbon-dioxide ligase (ADP-forming), EC 6.4.1.4
   H(+) + ADP + phosphate + 3-methylglutaconyl-CoA <-> ATP + 3-methylbut-2-enoyl-CoA + bicarbonate  (intracellular)
   Genes: POPTR_557395 or POPTR_559591
   KEGG R04138

26. 3-methylbutanoyl-CoA:(acceptor) 2,3-oxidoreductase, EC 1.3.8.4, 1.3.8.7, 1.3.99.10, 1.3.99.3
   H(+) + isovaleryl-CoA + FAD <-> H(+) + FADH2 + 3-methylbut-2-enoyl-CoA  (intracellular)
   Genes: POPTR_1088780 or POPTR_725647
   KEGG R04095

27. (S)-3-Hydroxyisobutyryl-CoA hydrolase, EC 3.1.2.4
   H2O + (S)-3-hydroxyisobutyryl-CoA <-> H(+) + CoA + 3-hydroxy-2-isobutyrate  (intracellular)
   Genes: POPTR_1110019 or POPTR_261344 or POPTR_551227 or POPTR_586337 or POPTR_732647 or POPTR_787000 or POPTR_880124 or POPTR_929715
   KEGG R05064

28. 2-methylpropanoyl-CoA:(acceptor) 2,3-oxidoreductase, EC 1.3.8.1, 1.3.8.7, 1.3.99.-, 1.3.99.12
   AH2 + methacrylyl-CoA <-> isobutyryl-CoA + an oxidized electron acceptor  (intracellular)
   Genes: POPTR_725647
   KEGG R02661

29. (S)-2-methylbutanoyl-CoA:acceptor 2,3-oxidoreductase, EC 1.3.8.1, 1.3.8.7, 1.3.99.12, 1.3.99.2, 1.3.99.3
   AH2 + 2-methylbut-2-enoyl-CoA <-> 2-methylbutanoyl-CoA + an oxidized electron acceptor  (intracellular)
   Genes: POPTR_725647
   KEGG R03172

Genes: POPTR_225878, POPTR_656596, POPTR_720147, POPTR_724772, POPTR_727965, POPTR_820318, POPTR_834940, POPTR_1074695, POPTR_1077225, POPTR_1089138, POPTR_559310, POPTR_813656, POPTR_1090032, POPTR_1094038, POPTR_1108459, POPTR_1113734, POPTR_414358, POPTR_560932, POPTR_585869, POPTR_657555, POPTR_668506, POPTR_714482, POPTR_740652, POPTR_755473, POPTR_756649, POPTR_817822, POPTR_820229, POPTR_829373, POPTR_835585, POPTR_652350, POPTR_732472, POPTR_548531, POPTR_646543, POPTR_854231, POPTR_833174, POPTR_813263, POPTR_817179, POPTR_557395, POPTR_559591, POPTR_1088780, POPTR_725647, POPTR_1083945, POPTR_264151, POPTR_578099, POPTR_710535, POPTR_804339, POPTR_834098, POPTR_797159, POPTR_816771, POPTR_666446, POPTR_706284, POPTR_745820, POPTR_754562, POPTR_823362, POPTR_830473, POPTR_831510, POPTR_832403, POPTR_853157, POPTR_861574, POPTR_928126, POPTR_1087520, POPTR_202375, POPTR_846793, POPTR_863097, POPTR_550610, POPTR_1110019, POPTR_261344, POPTR_551227, POPTR_586337, POPTR_732647, POPTR_787000, POPTR_880124, POPTR_929715

Subsystem: Valine, leucine and isoleucine degradation